Pancreatic cancer - Echinops telfairi (small Madagascar hedgehog)
KEGG pathway etf05212
Organism: Echinops telfairi (small Madagascar hedgehog) (Eukaryotes > Animals > Mammals > other Eutheria)
The steps and any description are KEGG's general ones. This genome's genes are matched to them by orthology.
Class: Human Diseases > Cancer: specific types

Infiltrating ductal adenocarcinoma is the most common malignancy of the pancreas. When most investigators use the term 'pancreatic cancer' they are referring to pancreatic ductal adenocarcinoma (PDA). Normal duct epithelium progresses to infiltrating cancer through a series of histologically defined precursors (PanINs). The overexpression of HER-2/neu and activating point mutations in the K-ras gene occur early, inactivation of the p16 gene at an intermediate stage, and the inactivation of p53, SMAD4, and BRCA2 occur relatively late. Activated K-ras engages multiple effector pathways. Although EGF receptors are conventionally regarded as upstream activators of RAS proteins, they can also act as RAS signal transducers via RAS-induced autocrine activation of the EGFR family ligands. Moreover, PDA shows extensive genomic instability and aneuploidy. Telomere attrition and mutations in p53 and BRCA2 are likely to contribute to these phenotypes. Inactivation of the SMAD4 tumour suppressor gene leads to loss of the inhibitory influence of the transforming growth factor-beta signalling pathway.

Interactions and regulation (reference wiring, genes placed by orthology):
  KRAS activates PIK3CD group (PIK3CD, PIK3CA, PIK3CB, PIK3R1, PIK3R2, 101657368 [PIK3R1_2_3]), BRAF/RAF1/ARAF and RALGDS.
  BRAF/RAF1/ARAF activates MAP2K1 by phosphorylation.
  MAP2K1 activates MAPK3/MAPK1 and MAPK8/MAPK9/MAPK10 by phosphorylation.
  RALGDS activates RALA/RALB/105978518 [RALB].
  RALA/RALB/105978518 [RALB] activates RALBP1 and PLD1/PLD2.
  PLD1/PLD2 activates Phosphatidate.
  RALBP1 inhibits RAC1 group (RAC1, CDC42, RAC2, RAC3, 101644037 [CDC42]).
  Phosphatidylinositol-3,4,5-trisphosphate activates PIK3CD group, ARHGEF6 and AKT2/AKT1/AKT3.
  ARHGEF6 activates RAC1/RAC2/RAC3.
  RAC1/RAC2/RAC3 activates NFKB1/RELA.
  AKT2/AKT1/AKT3 activates CHUK/IKBKB/IKBKG by phosphorylation.
  AKT2/AKT1/AKT3 inhibits BAD and CASP9 by phosphorylation.
  BAD inhibits BCL2L1/101659262 [BCL2L1].
  CHUK/IKBKB/IKBKG activates NFKB1/RELA.
  TGFA activates EGFR.
  EGFR binds ERBB2.
  EGF activates EGFR.
  The complex of ERBB2 + EGFR activates JAK1.
  The complex of ERBB2 + EGFR acts indirectly on PIK3CD group.
  PIK3CD group activates Phosphatidylinositol-3,4,5-trisphosphate.
  AKT2/AKT1/AKT3 activates BCL2L1/101659262 [BCL2L1].
  AKT2/AKT1/AKT3 acts indirectly on NFKB1/RELA.
  AKT2/AKT1/AKT3 activates MTOR by phosphorylation.
  MTOR activates RPS6KB2/RPS6KB1.
  NFKB1/RELA induces expression of VEGFA.
  JAK1 activates STAT3 and STAT1 by phosphorylation.
  STAT1 induces expression of VEGFA.
  STAT3 induces expression of VEGFA.
  123521593 [CDKN2A] dissociates from CDK4/CDK6 (missing interaction).
  CDK4/CDK6 binds CCND1.
  TP53/101647784 [TP53] has lost its interaction with CDKN1A, GADD45A/GADD45B/GADD45G, BAX, BAK1, DDB2 and POLK.
  The complex of CDK4/CDK6 + CCND1 phosphorylates RB1.
  RB1 dissociates from E2F1/E2F2/E2F3.
  TGFB1/TGFB2/TGFB3 activates the complex of TGFBR1 + TGFBR2.
  The complex of TGFBR1 + TGFBR2 activates SMAD2/SMAD3 by phosphorylation.
  SMAD2/SMAD3 binds SMAD4.
  TGFBR1 binds TGFBR2.

Genes:
  PIK3CD (101640675): phosphatidylinositol 4,5-bisphosphate 3-kinase catalytic subunit delta isoform [K00922; EC 2.7.1.153]
  PIK3CA (101641853): phosphatidylinositol 4,5-bisphosphate 3-kinase catalytic subunit alpha isoform [K00922; EC 2.7.1.153]
  PIK3CB (101654217): phosphatidylinositol 4,5-bisphosphate 3-kinase catalytic subunit beta isoform [K00922; EC 2.7.1.153]
  PLD1 (101646573): phospholipase D1 isoform X2 [K01115; EC 3.1.4.4]
  PLD2 (101662946): phospholipase D2 isoform X1 [K01115; EC 3.1.4.4]
  CDK4 (101654378): cyclin-dependent kinase 4 [K02089; EC 2.7.11.22]
  CDK6 (101645619): cyclin-dependent kinase 6 [K02091; EC 2.7.11.22]
  BAD (101658729): bcl2-associated agonist of cell death [K02158]
  BAX (101646711): apoptosis regulator BAX [K02159]
  NFKB1 (101662652): nuclear factor NF-kappa-B p105 subunit isoform X1 [K02580]
  PIK3R1 (101655654): phosphatidylinositol 3-kinase regulatory subunit alpha isoform X1 [K02649]
  101657368: phosphoinositide-3-kinase regulatory subunit alpha/beta/delta [K02649]
  PIK3R2 (101659995): phosphatidylinositol 3-kinase regulatory subunit beta [K02649]
  POLK (101646356): DNA polymerase kappa isoform X1 [K03511; EC 2.7.7.7]
  EGF (101645300): pro-epidermal growth factor [K04357]
  EGFR (101652848): epidermal growth factor receptor [K04361; EC 2.7.10.1]
  BRAF (101657046): serine/threonine-protein kinase B-raf isoform X3 [K04365; EC 2.7.11.1]
  RAF1 (101656360): RAF proto-oncogene serine/threonine-protein kinase isoform X3 [K04366; EC 2.7.11.1]
  MAP2K1 (101650474): dual specificity mitogen-activated protein kinase kinase 1 [K04368; EC 2.7.12.2]
  MAPK3 (101648971): mitogen-activated protein kinase 3 [K04371; EC 2.7.11.24]
  MAPK1 (101661786): mitogen-activated protein kinase 1 [K04371; EC 2.7.11.24]
  TGFBR2 (101660774): TGF-beta receptor type-2 [K04388; EC 2.7.11.30]
  RAC1 (101644576): ras-related C3 botulinum toxin substrate 1 [K04392]
  101644037: cell division control protein 42 homolog [K04393]
  CDC42 (101647533): cell division control protein 42 homolog [K04393]
  CASP9 (101659735): caspase-9 [K04399; EC 3.4.22.62]
  GADD45A (101641486): growth arrest and DNA damage-inducible protein GADD45 alpha [K04402]
  GADD45B (101650390): growth arrest and DNA damage-inducible protein GADD45 beta [K04402]
  GADD45G (101660000): growth arrest and DNA damage-inducible protein GADD45 gamma [K04402]
  MAPK8 (101645489): mitogen-activated protein kinase 8 isoform X1 [K04440; EC 2.7.11.24]
  MAPK9 (101653598): mitogen-activated protein kinase 9 isoform X1 [K04440; EC 2.7.11.24]
  MAPK10 (101654493): mitogen-activated protein kinase 10 isoform X1 [K04440; EC 2.7.11.24]
  101647784: LOW QUALITY PROTEIN: cellular tumor antigen p53-like [K04451]
  TP53 (101656530): cellular tumor antigen p53 [K04451]
  AKT2 (101643102): RAC-beta serine/threonine-protein kinase [K04456; EC 2.7.11.1]
  AKT1 (101649881): RAC-alpha serine/threonine-protein kinase [K04456; EC 2.7.11.1]
  AKT3 (101655315): RAC-gamma serine/threonine-protein kinase isoform X1 [K04456; EC 2.7.11.1]
  CHUK (101649582): inhibitor of nuclear factor kappa-B kinase subunit alpha [K04467; EC 2.7.11.10]
  RAD51 (101661444): DNA repair protein RAD51 [K04482]
  SMAD2 (101642964): mothers against decapentaplegic homolog 2 isoform X1 [K04500]
  SMAD4 (101648760): mothers against decapentaplegic homolog 4 [K04501]
  CCND1 (101657154): G1/S-specific cyclin-D1 [K04503]
  BCL2L1 (101644838): bcl-2-like protein 1 isoform X1 [K04570]
  101659262: bcl-2-like protein 1 [K04570]
  TGFBR1 (101652427): TGF-beta receptor type-1 [K04674; EC 2.7.11.30]
  RPS6KB2 (101652873): ribosomal protein S6 kinase beta-2 [K04688; EC 2.7.11.1]
  RPS6KB1 (101653358): ribosomal protein S6 kinase beta-1 isoform X1 [K04688; EC 2.7.11.1]
  STAT3 (101656698): signal transducer and activator of transcription 3 isoform X2 [K04692]
  RELA (101663870): transcription factor p65 [K04735]
  ERBB2 (101647544): receptor tyrosine-protein kinase erbB-2 [K05083; EC 2.7.10.1]
  VEGFA (101655464): vascular endothelial growth factor A [K05448]
  ARHGEF6 (101653287): rho guanine nucleotide exchange factor 6 isoform X1 [K05729]
  RB1 (101646101): retinoblastoma-associated protein isoform X5 [K06618]
  E2F3 (101646404): transcription factor E2F3 [K06620]
  123521593: cyclin-dependent kinase 4 inhibitor B-like [K06621]
  CDKN1A (101660587): cyclin-dependent kinase inhibitor 1 [K06625]
  MTOR (101664135): serine/threonine-protein kinase mTOR isoform X1 [K07203; EC 2.7.11.1]
  IKBKB (101657011): inhibitor of nuclear factor kappa-B kinase subunit beta [K07209; EC 2.7.11.10]
  IKBKG (101648136): NF-kappa-B essential modulator isoform X1 [K07210]
  KRAS (101639926): GTPase KRas isoform X3 [K07827]
  RALA (101657728): ras-related protein Ral-A [K07834]
  RALB (101652430): ras-related protein Ral-B [K07835]
  105978518: LOW QUALITY PROTEIN: ras-related protein Ral-B-like [K07835]
  RAC2 (101656762): ras-related C3 botulinum toxin substrate 2 [K07860]
  RAC3 (101660384): ras-related C3 botulinum toxin substrate 3 [K07861]
  RALGDS (101654227): ral guanine nucleotide dissociation stimulator [K08732]
  RALBP1 (101640315): ralA-binding protein 1 [K08773]
  TGFA (101659761): protransforming growth factor alpha [K08774]
  ARAF (101648298): serine/threonine-protein kinase A-Raf isoform X1 [K08845; EC 2.7.11.1]
  E2F2 (101661819): transcription factor E2F2 [K09389]
  DDB2 (101659849): DNA damage-binding protein 2 isoform X1 [K10140]
  JAK1 (101664197): tyrosine-protein kinase JAK1 isoform X1 [K11217; EC 2.7.10.2]
  STAT1 (101650838): signal transducer and activator of transcription 1-alpha/beta [K11220]
  TGFB1 (101650988): transforming growth factor beta-1 proprotein [K13375]
  TGFB2 (101639819): transforming growth factor beta-2 proprotein isoform X2 [K13376]
  TGFB3 (101642513): transforming growth factor beta-3 proprotein [K13377]
  BAK1 (101656097): bcl-2 homologous antagonist/killer [K14021]
  E2F1 (101660509): transcription factor E2F1 [K17454]
  SMAD3 (105979476): mothers against decapentaplegic homolog 3 [K23605]
